MapMan bin: Lipid metabolism > lipid degradation > fatty acid degradation > glyoxylate cycle > peroxisomal NAD-dependent malate dehydrogenase
Species: Brachypodium distachyon
Database: MapMan bin assignment (PLAZA 5.0)
Identifier: 5.7.3.6.5
Parent bin: Lipid metabolism > lipid degradation > fatty acid degradation > glyoxylate cycle

Genes assigned to this bin (2):
- LOC100832576 (malate dehydrogenase, glyoxysomal)
- LOC100841882 (malate dehydrogenase, glyoxysomal)
